formaldehyde oxidation V (tetrahydrofolate pathway)

Organism: Drosophila melanogaster
Source: FlyCyc (gene list; steps from MetaCyc) (computationally predicted pathway/genome database)

Identifier: PWY-1722
Pathway class: C1 Compound Utilization and Assimilation
Linked pathways: an N10-formyltetrahydrofolate -> 5-aminoimidazole ribonucleotide biosynthesis I
Expected taxonomic range: Eukaryota; Archaea; Bacteria
Key reactions: formyltetrahydrofolate synthetase

Reactions in order:
1. a tetrahydrofolate + ATP + formate <=> an N10-formyltetrahydrofolate + ADP + phosphate (EC 6.3.4.3; FORMATETHFLIG-RXN)
2. an N10-formyltetrahydrofolate + H+ <=> a 5,10-methenyltetrahydrofolate + H2O (EC 3.5.4.9; METHENYLTHFCYCLOHYDRO-RXN)
3. a 5,10-methenyltetrahydrofolate + NADPH <=> a 5,10-methylenetetrahydrofolate + NADP+ (EC 1.5.1.5; METHYLENETHFDEHYDROG-NADP-RXN)
